L-arabinose degradation via L-ribulose in Sinomicrobium oceani

Class: Carbohydrate degradation. Proteins placed by automatic annotation (unreviewed entries).

Sub-pathway: D-xylulose 5-phosphate from L-arabinose (bacterial route)
Step 1 of 3: L-arabinose isomerase (EC 5.3.1.4). Genes: araA (SAMN02927921_01844, A0A1K1PKV0)
  beta-L-arabinopyranose = L-ribulose [RHEA:14821]
Step 2 of 3: ribulokinase (EC 2.7.1.16). Genes: araB (SAMN02927921_01846, A0A1K1PKX8)
  L-ribulose + ATP = L-ribulose 5-phosphate + ADP + H(+) [RHEA:22072]
  D-ribulose + ATP = D-ribulose 5-phosphate + ADP + H(+) [RHEA:17601]
